Organism: Alteromonas profundi. Proteins placed by automatic annotation (unreviewed entries).

Sub-pathway: glycine from L-serine
Step 1 of 1: glycine hydroxymethyltransferase (EC 2.1.2.1). Genes: glyA (GTH32_13295, A0A7X5LMK4)
  (6R)-5,10-methylene-5,6,7,8-tetrahydrofolate + glycine + H2O = (6S)-5,6,7,8-tetrahydrofolate + L-serine [RHEA:15481]

Pathway: glycine biosynthesis (amino-acid biosynthesis) in Alteromonas profundi.
